MapMan bin: Chromatin organisation > organelle machinery > plastid nucleoid-associated activities > regulatory protein *(TCP34)
Species: Solanum tuberosum
Database: MapMan bin assignment (Mercator4 v7, UniTato)
Identifier: 11.7.2.2
Parent bin: Chromatin organisation > organelle machinery > plastid nucleoid-associated activities

Genes assigned to this bin (1):
- Soltu.DM.05G009810
